Organism: Ricinus communis. PlantSEED functional roles with their genes and reactions; genes were assigned by protein similarity to curated Arabidopsis enzymes.

GTP cyclohydrolase I (EC 3.5.4.16) type 1
  genes: 30120.m000362
  H2O + GTP => Formate + H+ + 7,8-Dihydroneopterin 3'-triphosphate
Dihydroneopterin triphosphate diphosphatase (EC 3.6.1.n4)
  genes: 29738.m001023
  H2O + 7,8-Dihydroneopterin 3'-triphosphate => PPi + H+ + Dihydroneopterin phosphate
Dihydroneopterin aldolase (EC 4.1.2.25)
  genes: 45919.m000022, 29333.m001071
  Dihydroneopterin <=> Glycolaldehyde + 6-hydroxymethyl dihydropterin
2-amino-4-hydroxy-6-hydroxymethyldihydropteridine pyrophosphokinase (EC 2.7.6.3)
  genes: 29729.m002362
  ATP + 6-hydroxymethyl dihydropterin <=> AMP + H+ + 2-Amino-4-hydroxy-6-hydroxymethyl-7-8-dihydropteridinediphosphate
Dihydropteroate synthase (EC 2.5.1.15)
  genes: 29729.m002362
  ABEE + 2-Amino-4-hydroxy-6-hydroxymethyl-7-8-dihydropteridinediphosphate => PPi + Dihydropteroate
Dihydrofolate synthase (EC 6.3.2.12)
  genes: 30169.m006535
  ATP + L-Glutamate + Dihydropteroate <=> ADP + Phosphate + H+ + Dihydrofolate
Dihydrofolate reductase (EC 1.5.1.3)
  genes: 30170.m014082, 30131.m007071
  NADP + Tetrahydrofolate <=> NADPH + H+ + Dihydrofolate
Para-aminobenzoate synthase, amidotransferase component (EC 2.6.1.85)
  genes: 28327.m000357
  L-Glutamine + Chorismate <=> L-Glutamate + ADC
Para-aminobenzoate synthase, aminase component (EC 2.6.1.85)
  genes: 28327.m000357
  L-Glutamine + Chorismate <=> L-Glutamate + ADC
Folylpolyglutamate synthase (EC 6.3.2.17)
  genes: 30143.m001200, 28470.m000437
  ATP + L-Glutamate + Tetrahydrofolate <=> ADP + Phosphate + H+ + THF-L-glutamate
Methenyltetrahydrofolate cyclohydrolase (EC 3.5.4.9)
  genes: 30073.m002203, 30129.m000363, 28806.m000146
  H2O + 5-10-Methenyltetrahydrofolate <=> H+ + 10-Formyltetrahydrofolate
  H2O + CPD-5727 <=> FORMYL-THF-GLU-N
Formate--tetrahydrofolate ligase (EC 6.3.4.3)
  genes: 29773.m000289, 29773.m000288, 29773.m000286, 29773.m000290, 29121.m000032
  ATP + Formate + Tetrahydrofolate <=> ADP + Phosphate + 10-Formyltetrahydrofolate
  ADP + Phosphate + FORMYL-THF-GLU-N <=> ATP + Formate + THF-GLU-N
10-Formyltetrahydrofolate transport
  genes: 29634.m002064, 29844.m003269
  10-Formyltetrahydrofolate [inside] <=> 10-Formyltetrahydrofolate [outside]
Serine hydroxymethyltransferase (EC 2.1.2.1)
  genes: 28333.m000569, 29596.m000695, 29908.m005955, 29222.m000393, 29629.m001438, 30185.m000949
  H2O + Glycine + 5-10-Methylenetetrahydrofolate <=> L-Serine + Tetrahydrofolate
Tetrahydrofolate transport
  genes: 29634.m002064, 29844.m003269
  Tetrahydrofolate [inside] <=> Tetrahydrofolate [outside]
5,10-methenyltetrahydrofolate to 5-formyltetrahydrofolate hydrolase
  genes: 28333.m000569, 29596.m000695, 29908.m005955, 29222.m000393, 29629.m001438, 30185.m000949
  H2O + 5-10-Methenyltetrahydrofolate <=> H+ + 5-Formyltetrahydrofolate
5-Formyltetrahydrofolate transport
  genes: 29634.m002064, 29844.m003269
  5-Formyltetrahydrofolate [inside] <=> 5-Formyltetrahydrofolate [outside]
Aminodeoxychorismate lyase (EC 4.1.3.38)
  genes: 29794.m003440, 29705.m000602
  ADC => Pyruvate + H+ + ABEE
UDP-glucose:p-aminobenzoate glucosyltransferase
  genes: 29678.m000513, 27866.m000227, 27866.m000232, 29678.m000512, 27866.m000223
  UDP-glucose + ABEE <=> UDP + p-PAPA-Glc
5-Methylenetetrahydrofolate transport
  genes: 29634.m002064, 29844.m003269
  5-10-Methylenetetrahydrofolate [inside] <=> 5-10-Methylenetetrahydrofolate [outside]
5-Methyltetrahydrofolate transport
  genes: 29634.m002064, 29844.m003269
  5-Methyltetrahydrofolate [inside] <=> 5-Methyltetrahydrofolate [outside]
5-Methylenyltetrahydrofolate transport
  genes: 29634.m002064, 29844.m003269
  5-10-Methenyltetrahydrofolate [inside] <=> 5-10-Methenyltetrahydrofolate [outside]

PlantSEED subsystem: Folate biosynthesis.
Class: Cofactors
MetaCyc pathways covered: folate polyglutamylation; 6-hydroxymethyl-dihydropterin diphosphate biosynthesis I; 4-aminobenzoate biosynthesis